Pectin degradation in Faecalibacterium prausnitzii L2-6

Class: Glycan metabolism. Proteins placed by automatic annotation (unreviewed entries).

Sub-pathway: 2-dehydro-3-deoxy-D-gluconate from pectin
Step 1 of 5: pectinesterase (EC 3.1.1.11). Genes: FP2_11340 (D4JXC5)
  [(1->4)-alpha-D-galacturonosyl methyl ester](n) + n H2O = [(1->4)-alpha-D-galacturonosyl](n) + n methanol + n H(+) [RHEA:22380]
Step 4 of 5: 5-dehydro-4-deoxy-D-glucuronate isomerase (EC 5.3.1.17). Genes: kduI (FP2_23270, D4K062)
  5-dehydro-4-deoxy-D-glucuronate = 3-deoxy-D-glycero-2,5-hexodiulosonate [RHEA:23896]
